Organism: Rattus norvegicus (translated from human by orthology)

Regulation collected from pathway and interaction resources:
- Fn1 activates [this gene product] [ELM, Wang; PMID 1532572, 1694173, 17015452, 17158881, 18480047, 24658351, 27033701, 9117344]
- Pak4 activates [this gene product] [HINT, HPRD, Lit-BM-17, PhosphoPoint, PhosphoSite, REACH, RLIMS-P, SIGNOR, SPIKE, Sparser, iPTMnet; PMID 12356872, 20507994, 28007610, 16189514]
- Ptk2 activates [this gene product] [Adhesome, HINT; PMID 10592173, 11927607, 15673687, 12844492]
- Spp1 (Osteopontin) activates [this gene product] [CellTalkDB, ELM, Reactome, Wang, connectomeDB2020; PMID 32196115, 27033701, 7537271, 7592829]
- Tln1 activates [this gene product] [Adhesome, CellTalkDB, HPRD, InnateDB, Reactome, SIGNOR, Wang; PMID 12606711, 22025551, 32196115, 19118207]
- A0A8I6A553 acts on [this gene product] [CellTalkDB, Cellinker, Fantom5, HPRD, Ramilowski2015, SPIKE, connectomeDB2020, iTALK; PMID 12358597, 16713569]
- Ccn1 acts on [this gene product] [CellTalkDB, Cellinker, Fantom5, HPRD, Ramilowski2015, SPIKE, STRING, connectomeDB2020, iTALK; PMID 11287419, 16189514]
- Dok1 (Docking protein 1) inhibits [this gene product] [HPRD, SIGNOR; PMID 12606711, 19118207]
- Itgb3bp (Centromere protein R) acts on [this gene product] [Adhesome, CellTalkDB, Cellinker, Fantom5, HPRD, Ramilowski2015, SPIKE, Wang, iTALK; PMID 10579726, 16189514]
- Src (Proto-oncogene tyrosine-protein kinase Src) activates [this gene product] [Adhesome, NetPath, Wang; PMID 10592173, 19910644]
- A0A8I6GLU4 inhibits [this gene product] [SIGNOR; PMID 19118207]
- A6I4M7 acts on [this gene product] [CellTalkDB, Fantom5, STRING, iTALK; PMID 32196115]
- Col18a1 acts on [this gene product] [CellTalkDB, Reactome; PMID 32196115]
- Col4a2 activates [this gene product] [CellTalkDB, Reactome, Wang; PMID 32196115]
- Col4a3 acts on [this gene product] [Cellinker; PMID 14610079]
- Csk (Tyrosine-protein kinase CSK) activates [this gene product] [Adhesome; PMID 10592173]
- Fndc5 (Fibronectin type III domain-containing protein 5) acts on [this gene product] [connectomeDB2020; PMID 30550785]
- Ltbp3 acts on [this gene product] [CellTalkDB, Cellinker, Fantom5, HPRD, Ramilowski2015, connectomeDB2020, iTALK; PMID 12358597]
- Mfge8 acts on [this gene product] [Cellinker; PMID 24441829]
- Plau acts on [this gene product] [CellTalkDB, Fantom5, STRING, iTALK; PMID 32196115]
- Prkca activates [this gene product] [Adhesome, Wang; PMID 10592173]
- Serpine1 acts on [this gene product] [CellTalkDB, Fantom5, STRING, iTALK; PMID 32196115]
- Sorbs1 acts on [this gene product] [CellTalkDB, Fantom5, STRING, Wang, iTALK; PMID 32196115]
- Tgfb1 (Transforming growth factor beta-1 proprotein) acts on [this gene product] [CellTalkDB, Reactome; PMID 32196115]
- Tgfb3 (Transforming growth factor beta-3 proprotein) acts on [this gene product] [CellTalkDB, Reactome; PMID 32196115]
- Vcl acts on [this gene product] [CellTalkDB, Reactome, Wang; PMID 32196115]
- Vtn activates [this gene product] [CellTalkDB, Fantom5, Reactome, STRING, Wang, iTALK; PMID 32196115]
- Signalling regulators without a cited paper, each activates [this gene product]: A0A8I6G4F0, A6I359, A6ID49, A6JH29, A6JKB7, A6K5S7, A6KIE5, A6KMB1, Akt1, Chad, Col11a1, Col1a1, Col1a2, Col2a1, Col3a1, Col4a1, Col4a4, Col4a6, Col5a1, Col5a2, Col5a3, Col6a2, Col6a3, Col6a6, Comp, Fyn, Lama1, Lama2, Lamb1, Lamc1, Lamc2, Lamc3, Myh11, Pdpk1, Prkaca, Prkcd, Prkce, Prkcq, Prkd1, Reln, Smad3, Smad4, Sp1, Sp3, Thbs1, Thbs2, Thbs4, Tnc, Tnn, Vwf [Wang]
- Signalling regulators without a cited paper, each inhibits [this gene product]: Capn1, Capn2 [Wang]
- A0A0G2JSI8 regulates transcription of [this gene product] [HTRIdb; PMID 20610535]
- Transcription factors without a cited paper, each induces transcription of [this gene product]: Smad4 [TFactS]
- Binding partners, no direction known: A0A0G2JZE6 [Adhesome, HPRD, InnateDB, SPIKE, Wang; PMID 10965141, 9442085, 16189514]; [this gene product] [HPRD, NetPath; PMID 12606711, 19910644]; A6I6S6 [HPRD, SPIKE; PMID 11331301, 16189514]; Anxa5 [HPRD, SPIKE; PMID 12769841, 16189514]; Cav1 [Adhesome, Wang; PMID 10592173]; Eif4b [DOMINO, HPRD, SPIKE; PMID 12606711]; Eps8 [DOMINO, HPRD, SPIKE; PMID 12606711]; Fhl2 [Adhesome, HPRD, Wang; PMID 16355270]; Flna [Adhesome, HPRD, Wang; PMID 16355270]; Itga3 [Adhesome, Wang; PMID 16878156]; Itga5 [Adhesome, HPRD, SPIKE, Wang; PMID 11462216, 7592829, 16189514]; Itgav [Adhesome, HPRD, Wang; PMID 1694173, 7689573]; Myo10 [HINT, HPRD; PMID 15156152, 21642953]; Palld [Adhesome, HPRD; PMID 16355270]

Target: A0A8I6AQL1
Identifier: A0A8I6AQL1